Organism: Lonicera japonica
Source: MapMan bin assignment (PLAZA 5.0)

Genes assigned to this bin (3):
- Lj2C69T17
- Lj3A899T65
- Lj3P898T14

MapMan bin: Protein translocation > nucleus > nucleocytoplasmic transport > cargo receptor activities > import karyopherin (IMB1)
Identifier: 23.5.1.2.2
Parent bin: Protein translocation > nucleus > nucleocytoplasmic transport > cargo receptor activities
